Organism: Oryza brachyantha
Source: MapMan bin assignment (PLAZA 5.0)

Genes assigned to this bin (1):
- LOC102703440 (malonate--CoA ligase)

MapMan bin: Lipid metabolism > fatty acid biosynthesis > mitochondrial fatty acid synthase (mtFAS) system > malonyl-CoA synthetase (mtMCS)
Identifier: 5.1.5.3
Parent bin: Lipid metabolism > fatty acid biosynthesis > mitochondrial fatty acid synthase (mtFAS) system
